# Chlamydia pneumoniae TW-183

Carbohydrate-active enzymes of this genome, by CAZy family (locus or protein name [GenBank protein]).
Taxonomy ID: 182082
Lineage: cellular organisms; Bacteria; Pseudomonadati; PVC group; Chlamydiota; Chlamydiia; Chlamydiales; Chlamydiaceae; Chlamydia/Chlamydophila group; Chlamydia; Chlamydia pneumoniae
Glycoside Hydrolases (GH) in 4 proteins; GlycosylTransferases (GT) in 7 proteins; Carbohydrate Esterases (CE) in 1 proteins; Carbohydrate-Binding Modules (CBM) in 2 proteins

GH77 (1): CpB0336 [AAP98269.1]
GH171 (1): CpB0804 [AAP98733.1]
GT5 (1): CpB0983 (GlgA) [AAP98913.1]
GT19 (1): lipid A disaccharide synthase (LpxB;CpB1002) [AAP98931.1]
GT28 (1): CpB0936 [AAP98865.1]
GT30 (1): CpB0155 [AAP98088.1]
GT35 (1): CpB0316 [AAP98249.1]
GT119 (2): CpB0935 [AAP98864.1]; CpB0896 [AAP98825.1]
CE11 (1): CpB0678 [AAP98607.1]
CBM48+GH13 (2): CpB0494 [AAP98425.1]; CpB0401 [AAP98331.1]